Organism: Citrus clementina
Source: MapMan bin assignment (PLAZA 5.0)

Genes assigned to this bin (1):
- LOC18045910 (20S-pre-rRNA D-site endonuclease nob1)

MapMan bin: Protein biosynthesis > ribosome biogenesis > rRNA biosynthesis > ITS1 rRNA removal > pre-rRNA processing endonuclease (NOB1)
Identifier: 17.1.1.8.3
Parent bin: Protein biosynthesis > ribosome biogenesis > rRNA biosynthesis > ITS1 rRNA removal
